Organism: Bifidobacterium platyrrhinorum. Proteins placed by automatic annotation (unreviewed entries).

Sub-pathway: formate from pyruvate
Step 1 of 1: formate C-acetyltransferase (EC 2.3.1.54). Genes: pflB (GFD21_01690, A0A6L9SPS0)
  formate + acetyl-CoA = pyruvate + CoA [RHEA:11844]

Pathway: pyruvate fermentation (fermentation) in Bifidobacterium platyrrhinorum.
